Pyruvate fermentation to lactate in Haloferax volcanii DS2

Class: Fermentation. Proteins placed by automatic annotation (unreviewed entries).

Sub-pathway: (S)-lactate from pyruvate
Step 1 of 1: L-lactate dehydrogenase (EC 1.1.1.27). Genes: HVO_0214 (D4GZF9)
  (S)-lactate + NAD(+) = pyruvate + NADH + H(+) [RHEA:23444]
